CTP biosynthesis via salvage pathway in Clostridium cadaveris

Class: Pyrimidine metabolism. Proteins placed by automatic annotation (unreviewed entries).

Sub-pathway: CTP from cytidine
Step 1 of 3: uridine/cytidine kinase (EC 2.7.1.48). Genes: udk (SAMN04487885_101325, A0A1I2JAK9)
  uridine + ATP = UMP + ADP + H(+) [RHEA:16825]
  cytidine + ATP = CMP + ADP + H(+) [RHEA:24674]
